# Multi-process regulation > UPR (Unfolded Protein Response) signalling > S1P/S2P-bZIP17/28 pathway > transcription factor protease (S2P)

Organism: Gossypium hirsutum
Source: MapMan bin assignment (PLAZA 5.0)

Genes assigned to this bin (2):
- Gohir.A13G109700
- Gohir.D13G112300

Identifier: 27.11.2.2
Parent bin: Multi-process regulation > UPR (Unfolded Protein Response) signalling > S1P/S2P-bZIP17/28 pathway
